External stimuli response > virus > tobamovirus multiplication
Arabidopsis thaliana, MapMan bin assignment (PLAZA 5.0)

Identifier: 26.11.2
Parent bin: External stimuli response > virus
Child terms with annotated genes: External stimuli response > virus > tobamovirus multiplication > replication host factor (TOM1) (3); External stimuli response > virus > tobamovirus multiplication > replication host factor (TOM2A) (1); External stimuli response > virus > tobamovirus multiplication > replication host factor (TOM2B) (1); External stimuli response > virus > tobamovirus multiplication > small GTPase (ARL8) (4)

External stimuli response > virus > tobamovirus multiplication > replication host factor (TOM1) (3):
THH1 TOM3 TOM1

External stimuli response > virus > tobamovirus multiplication > replication host factor (TOM2A) (1):
- TOM2A (tobamovirus multiplication 2A)

External stimuli response > virus > tobamovirus multiplication > replication host factor (TOM2B) (1):
- TOM2B (tobamovirus multiplication 2B)

External stimuli response > virus > tobamovirus multiplication > small GTPase (ARL8) (4):
- ARLA1B (ADP-ribosylation factor-like A1B)
- ARLA1D (ADP-ribosylation factor-like A1D)
- ARLA1A (ADP-ribosylation factor-like A1A)
- ARLA1C (ADP-ribosylation factor-like A1C)
